L-homocysteine biosynthesis in Mucilaginibacter arboris

Class: Amino-acid biosynthesis. Proteins placed by automatic annotation (unreviewed entries).

Sub-pathway: L-homocysteine from S-adenosyl-L-homocysteine
Step 1 of 1: adenosylhomocysteinase (EC 3.13.2.1). Genes: ahcY (GO621_03950, A0A7K1STU1)
  S-adenosyl-L-homocysteine + H2O = L-homocysteine + adenosine [RHEA:21708]
